A KEGG organism pathway
Organism: Solenopsis invicta (red fire ant) (Eukaryotes > Animals > Insects > Hymenoptera)
Projected from a reference pathway through KEGG orthologs, so not all of it need apply to this organism.

Interactions and regulation (reference wiring, genes placed by orthology):
Key: -> activation, -| inhibition, => induced expression, =| repressed expression, --- binding, -+- dissociation, ..> indirect effect, -/- lost interaction, ... state change.
the complex of Abi + HSPC300 + Hem + Sra-1 -> Arpc5 group (Arpc5, Arpc4, Arpc3A, Arpc1, Arp3, Arp2, Arpc2, 105202419 [ACTR2])
Arpc5 group -> Arp1 group (Arp1, 105201514 [ACTB_G1], 105205812 [ACTB_G1], 105205816 [ACTB_G1], 105205817 [ACTB_G1])
wg group (wg, Wnt6, Wnt10, 105193451 [WNT4], 105193557 [WNT5], 105205612 [WNT11]) -> the complex of arr + fz/105201348 [FZD9_10]/105207665 [FZD4]
the complex of arr + fz/105201348 [FZD9_10]/105207665 [FZD4] -> dsh
dsh -| the complex of 105193199 [GSK3B] + Axn + 105197114 [APC]
p120ctn -> Vav
p120ctn -| Rho1
Vav -> 105202615 [CDC42]; Mtl/Rac1/105192980 [RAC1]
Rho1 -> 105196658 [ROCK1]
105196658 [ROCK1] -> IKKbeta (indirect effect)
IKKbeta -> cact (phosphorylation)
cact -+- Rel
105196971 [CTNNB1] -> 105196971 [CTNNB1] (indirect effect)
105196971 [CTNNB1] -+- alpha-Cat
105196971 [CTNNB1] -> the complex of 105198489 [TCF7L2] + 105195182 [EP300]
alpha-Cat -| IKKbeta
105193199 [GSK3B] -| 105196971 [CTNNB1] (phosphorylation)
Axn -> the complex of 105193199 [GSK3B] + 105197114 [APC] + 105206492 [CSNK1A]
p120ctn -> RhoGAPp190
RhoGAPp190 -| Rho1
105196971 [CTNNB1] --- alpha-Cat
alpha-Cat --- jub; Arp1 group; cno group (cno, pyd, Vinc, Actn)
alpha-Cat -> the complex of kibra + Mer
jub -> the complex of scalloped + yki (indirect effect)
jub -| the complex of wts + mats
the complex of wts + mats -| the complex of scalloped + yki (phosphorylation)
cno group --- Arp1 group
kibra -> the complex of wts + mats
Mer -> the complex of 105192941 [SAV1] + hpo
the complex of 105192941 [SAV1] + hpo -> wts (phosphorylation)
Tao -> lic (phosphorylation)
lic -> 105200628 [P38] (phosphorylation)
105200628 [P38] -> Tao
Egfr/105193398 [EGFR] -> Ras64B/Ras85D/105196594 [MRAS] (indirect effect)
Dsor1 -> rl (phosphorylation)
the complex of Abi + HSPC300 + Hem + Sra-1 -> Arpc5 group
Arp1 group -> Grd group (Grd, Rdl, Lcch3, 105203961 [GABRA]) (indirect effect)
105202671 [SHOC2] -> Ras64B/Ras85D/105196594 [MRAS]
Cad99C --- the complex of Lhfpl/105196179 [LHFPL]/105204612 [LHFPL] + 105202375 [TMIE] + Tmc/105197571 [TMC]/105201197 [TMC] + 105201672 [CIB2]
Sans/105195214 [USH1C] --- Myo61F group (Myo61F, Myo31DF, ck, 105197680 [MYO1], 105204494 [MYO1])
wg group -> the complex of arr + fz/105201348 [FZD9_10]/105207665 [FZD4]
the complex of arr + fz/105201348 [FZD9_10]/105207665 [FZD4] -> 105196971 [CTNNB1] (indirect effect)
105196971 [CTNNB1] -> the complex of 105198489 [TCF7L2] + 105195182 [EP300]
ds --- ft
ft --- 105194168 [AMOTL]; 105199953 [MPP5]; 105194187 [RERE]
stan --- the complex of stan + Vang
kug --- 105194187 [RERE]; Abi group (Abi, Hem, Sra-1, HSPC300); ena
Vang -> 105198810 [PRICKLE]
105193557 [WNT5]/105205612 [WNT11] -> the complex of stan + fz/105201348 [FZD9_10]/105207665 [FZD4]
the complex of stan + fz/105201348 [FZD9_10]/105207665 [FZD4] -> the complex of dsh + dgo
the complex of dsh + dgo -> DAAM
the complex of dsh + dgo -> Mtl/Rac1/105192980 [RAC1] (indirect effect)
DAAM -+- Rho1
Rho1 -> bsk (indirect effect)
Mtl/Rac1/105192980 [RAC1] -> bsk (indirect effect)

Genes:
p120ctn (105194360): catenin delta-2 isoform X1 [K23491]
Vav (105198321): protein vav [K05730]
105202615: cdc42 homolog [K04393]
105192980: ras-like GTP-binding protein RhoL isoform X1 [K04392]
Mtl (105201154): ras-related C3 botulinum toxin substrate 1 [K04392]
Rac1 (105205509): ras-related protein Rac1 isoform X2 [K04392]
Rho1 (105199785): ras-like GTP-binding protein Rho1 isoform X2 [K04513]
105196658: rho-associated protein kinase 1 isoform X1 [K04514; EC 2.7.11.39]
105196971: armadillo segment polarity protein isoform X1 [K02105]
105193451: protein Wnt-1 [K00408]
105193557: LOW QUALITY PROTEIN: protein Wnt-5b-like [K00444]
Wnt6 (105200052): protein Wnt-6 isoform X1 [K00445]
Wnt10 (105200051): protein Wnt-10a [K01357]
105205612: protein Wnt-11b-1 [K01384]
wg (105200047): protein Wnt-1 [K03209]
105207665: frizzled-4 [K02354]
fz (105198722): frizzled-2 [K02432]
105201348: frizzled-9 [K02842]
arr (105208165): low-density lipoprotein receptor-related protein 6 isoform X3 [K03068]
dsh (105197726): segment polarity protein dishevelled homolog DVL-3 isoform X1 [K02353]
105193199: glycogen synthase kinase-3 beta isoform X3 [K03083; EC 2.7.11.26]
Axn (105204827): axin-1 isoform X1 [K02157]
105197114: uncharacterized protein LOC105197114 [K02085]
105198489: uncharacterized protein LOC105198489 isoform X2 [K04491]
105195182: histone lysine acetyltransferase CREBBP isoform X1 [K04498; EC 2.3.1.48]
alpha-Cat (105199337): catenin alpha isoform X4 [K05691]
IKKbeta (105197895): inhibitor of nuclear factor kappa-B kinase subunit beta isoform X1 [K07209; EC 2.7.11.10]
cact (105201775): NF-kappa-B inhibitor cactus [K04734]
Rel (105195705): nuclear factor NF-kappa-B p110 subunit isoform X1 [K02580]
kibra (105197873): protein kibra isoform X2 [K16685]
Mer (105199555): merlin isoform X1 [K16684]
mats (105203140): MOB kinase activator-like 1 isoform X1 [K06685]
wts (105202138): serine/threonine-protein kinase Warts [K08791; EC 2.7.11.1]
hpo (105195909): serine/threonine-protein kinase 3 isoform X1 [K04412]
105192941: scaffold protein salvador isoform X1 [K16686]
yki (105199740): transcriptional coactivator YAP1-A isoform X2 [K16687]
scalloped (105200450): transcriptional enhancer factor TEF-1 isoform X1 [K09448]
jub (105194678): LIM domain-containing protein jub [K16682]
105201514: actin, clone 403 [K05692]
Arp1 (105205810): actin-5C [K05692]
105205812: actin-5, muscle-specific [K05692]
105205816: actin, muscle [K05692]
105205817: actin-5, muscle-specific [K05692]
cno (105198059): uncharacterized protein LOC105198059 isoform X1 [K05702]
pyd (105202902): tight junction protein ZO-2 isoform X1 [K05701]
Vinc (105197325): vinculin isoform X1 [K05700]
Actn (105201176): alpha-actinin, sarcomeric isoform X1 [K05699]
RhoGAPp190 (105199818): rho GTPase-activating protein 190 isoform X1 [K05732]
105193398: LOW QUALITY PROTEIN: epidermal growth factor receptor [K04361; EC 2.7.10.1]
Egfr (105207029): epidermal growth factor receptor [K04361; EC 2.7.10.1]
Cad96Ca (105196016): tyrosine kinase receptor Cad96Ca [K04362; EC 2.7.10.1]
Ras85D (105204609): GTPase HRas [K07827]
105196594: ras-related protein M-Ras isoform X1 [K07831]
Ras64B (105196661): ras-like protein 2 [K07830]
Dsor1 (105204688): dual specificity mitogen-activated protein kinase kinase dSOR1 isoform X1 [K04368; EC 2.7.12.2]
rl (105201951): mitogen-activated protein kinase 1 [K04371; EC 2.7.11.24]
105202671: leucine-rich repeat protein soc-2 homolog [K19613]
14-3-3zeta (105204004): 14-3-3 protein zeta isoform X1 [K16197]
14-3-3epsilon (105197880): 14-3-3 protein epsilon [K06630]
Hem (105201457): membrane-associated protein Hem [K05750]
Abi (105200353): abl interactor 2 isoform X1 [K05751]
Sra-1 (105194472): cytoplasmic FMR1-interacting protein [K05749]
HSPC300 (105197342): probable protein BRICK1-B [K05752]
Arp2 (105202292): actin-related protein 2 isoform X1 [K17260]
105202419: uncharacterized protein LOC105202419 [K17260]
Arp3 (105199280): actin-related protein 3 [K18584]
Arpc1 (105205943): actin-related protein 2/3 complex subunit 1A-A [K05757]
Arpc2 (105202376): probable actin-related protein 2/3 complex subunit 2 [K05758]
Arpc3A (105199998): actin-related protein 2/3 complex subunit 3 isoform X1 [K05756]
Arpc4 (105201503): actin-related protein 2/3 complex subunit 4 [K05755]
Arpc5 (105208215): actin-related protein 2/3 complex subunit 5 [K05754]
Fak (105205797): uncharacterized protein LOC105205797 isoform X3 [K05725; EC 2.7.10.2]
105206492: casein kinase I isoform X1 [K08957; EC 2.7.11.1]
105193142: disintegrin and metalloproteinase domain-containing protein 10 [K06704; EC 3.4.24.81]
kuz (105201458): disintegrin and metalloproteinase domain-containing protein 10 isoform X1 [K06704; EC 3.4.24.81]
Psn (105196124): presenilin-1 [K04505; EC 3.4.23.-]
pen-2 (105204541): gamma-secretase subunit pen-2 [K06170]
Nct (105194225): nicastrin [K06171]
aph-1 (105202935): gamma-secretase subunit Aph-1 [K06172]
105202177: serine/threonine-protein phosphatase PP1-beta catalytic subunit isoform X2 [K06269; EC 3.1.3.16]
105205976: serine/threonine-protein phosphatase alpha-2 isoform [K06269; EC 3.1.3.16]
dnt (105196362): tyrosine-protein kinase Dnt isoform X1 [K05128; EC 2.7.10.1]
105196367: tyrosine-protein kinase Drl isoform X1 [K05128; EC 2.7.10.1]
Tao (105199007): serine/threonine-protein kinase Tao isoform X1 [K04429; EC 2.7.11.1]
lic (105196733): dual specificity mitogen-activated protein kinase kinase 3 isoform X1 [K04432; EC 2.7.12.2]
105200628: mitogen-activated protein kinase p38b isoform X1 [K04441; EC 2.7.11.24]
Grd (105198752): gamma-aminobutyric acid receptor alpha-like isoform X1 [K05175]
105203961: gamma-aminobutyric acid receptor alpha-like [K05175]
Rdl (105194445): gamma-aminobutyric acid receptor subunit beta isoform X1 [K05181]
Lcch3 (105203964): gamma-aminobutyric acid receptor subunit beta-like isoform X1 [K05181]
Cad99C (105201464): cadherin-99C isoform X1 [K16500]
105195214: uncharacterized protein LOC105195214 isoform X1 [K21877]
Sans (105205250): Usher syndrome type-1G protein homolog isoform X1 [K21878]
ck (105196100): myosin-VIIa isoform X1 [K10359]
105197680: unconventional myosin-Ie isoform X1 [K10356]
Myo61F (105201086): unconventional myosin IC isoform X1 [K10356]
Myo31DF (105203558): unconventional myosin ID isoform X2 [K10356]
105204494: myosin-K heavy chain isoform X4 [K10356]
Lhfpl (105193033): LHFPL tetraspan subfamily member 3 protein [K23893]
105196179: LHFPL tetraspan subfamily member 2a protein [K23893]
105204612: LHFPL tetraspan subfamily member 6 protein isoform X1 [K23893]
105202375: transmembrane inner ear expressed protein [K23907]
105197571: transmembrane channel-like protein 7 [K21988]
Tmc (105200252): transmembrane channel-like protein 2 [K21988]
105201197: transmembrane channel-like protein 5 isoform X1 [K21988]
105201672: calcium and integrin-binding family member 3 [K23837]
ds (105207553): protein dachsous [K16507]
ft (105199821): cadherin-related tumor suppressor [K16669]
105194168: LOW QUALITY PROTEIN: uncharacterized protein LOC105194168 [K06104]
105199953: uncharacterized protein LOC105199953 isoform X2 [K06091]
105194187: arginine-glutamic acid dipeptide repeats protein isoform X1 [K05628]
kug (105196472): fat-like cadherin-related tumor suppressor homolog isoform X1 [K16506]
ena (105193655): protein enabled isoform X1 [K05746]
stan (105193015): protocadherin-like wing polarity protein stan isoform X2 [K04600]
Vang (105202782): LOW QUALITY PROTEIN: vang-like protein 1 [K04510]
105198810: LOW QUALITY PROTEIN: protein espinas [K04511]
dgo (105202222): ankyrin repeat domain-containing protein 6 [K21435]
DAAM (105196682): disheveled-associated activator of morphogenesis 1 isoform X1 [K04512]
bsk (105195964): stress-activated protein kinase JNK isoform X2 [K04440; EC 2.7.11.24]

The pathway described above: Cadherin signaling - Solenopsis invicta (red fire ant)
KEGG pathway soc04519
